Ligand: PDPN
Organism: Canis lupus familiaris
Protein name: Podoplanin

Receptors in cell-cell communication lists:
CD177: listed by ConnectomeDB2025; inferred from the human pair; PMID 34879110
CLEC1B: listed by ConnectomeDB2025; inferred from the human pair; PMID 25458834, 29853539